Organism: Rhodotorula toruloides. Proteins placed by automatic annotation (unreviewed entries).

Other members. Genes: FGENESH: predicted gene_5.419 (BN2166_0028740, A0A0K3CDM1), FGENESH: predicted gene_12.161 (BN2166_0060010, A0A0K3CNT0)

Pathway: selenocysteinyl-tRNA(Sec) biosynthesis (aminoacyl-trna biosynthesis) in Rhodotorula toruloides.
